MapMan bin: Protein modification > phosphorylation > protein kinase (VPS15)
Species: Brassica napus
Database: MapMan bin assignment (PLAZA 5.0)
Identifier: 18.4.18
Parent bin: Protein modification > phosphorylation

Genes assigned to this bin (4):
A01p08660 A06p04880 C01p10120 A01p08650
